DTDP-L-rhamnose biosynthesis in Algoriphagus iocasae

Class: Carbohydrate biosynthesis. Proteins placed by automatic annotation (unreviewed entries).

Member: dTDP-4-dehydrorhamnose 3,5-epimerase (EC 5.1.3.13). Genes: FHS59_003585 (A0A841MI32), FHS59_003540 (A0A841MQT9), FHS59_002003 (A0A841MV63)
  dTDP-4-dehydro-6-deoxy-alpha-D-glucose = dTDP-4-dehydro-beta-L-rhamnose [RHEA:16969]
Member: dTDP-4-dehydrorhamnose reductase (EC 1.1.1.133). Genes: FHS59_003586 (A0A841MM24), FHS59_004280 (A0A841MVK9)
  dTDP-beta-L-rhamnose + NADP(+) = dTDP-4-dehydro-beta-L-rhamnose + NADPH + H(+) [RHEA:21796]
